Organism: Tenacibaculum adriaticum. Proteins placed by automatic annotation (unreviewed entries).

Sub-pathway: L-alanine and anthranilate from L-kynurenine
Step 1 of 1: kynureninase (EC 3.7.1.3). Genes: kynU (C7447_1077, A0A5S5DKI7)
  3-hydroxy-L-kynurenine + H2O = 3-hydroxyanthranilate + L-alanine + H(+) [RHEA:25143]
  L-kynurenine + H2O = anthranilate + L-alanine + H(+) [RHEA:16813]

Pathway: L-kynurenine degradation (amino-acid degradation) in Tenacibaculum adriaticum.
